Carnitine biosynthesis in Pseudocercospora eumusae

Class: Amine and polyamine biosynthesis. Proteins placed by automatic annotation (unreviewed entries).

Member: trimethyllysine dioxygenase (EC 1.14.11.8). Genes: AC578_7859 (A0A139HIW7)
  N(6),N(6),N(6)-trimethyl-L-lysine + 2-oxoglutarate + O2 = (3S)-3-hydroxy-N(6),N(6),N(6)-trimethyl-L-lysine + succinate + CO2 [RHEA:14181]
